Glycine biosynthesis in Roseiconus nitratireducens

Class: Amino-acid biosynthesis. Proteins placed by automatic annotation (unreviewed entries).

Sub-pathway: glycine from L-serine
Step 1 of 1: glycine hydroxymethyltransferase (EC 2.1.2.1). Genes: glyA (FYK55_11220, A0A5M6DCD6)
  (6R)-5,10-methylene-5,6,7,8-tetrahydrofolate + glycine + H2O = (6S)-5,6,7,8-tetrahydrofolate + L-serine [RHEA:15481]
